2-deoxy-D-ribose 1-phosphate degradation in Protomyces lactucae-debilis

Class: Carbohydrate degradation. Proteins placed by automatic annotation (unreviewed entries).

Sub-pathway: D-glyceraldehyde 3-phosphate and acetaldehyde from 2-deoxy-alpha-D-ribose 1-phosphate
Step 2 of 2: deoxyribose-phosphate aldolase (EC 4.1.2.4). Genes: BCR37DRAFT_405455 (A0A1Y2F5B3)
  2-deoxy-D-ribose 5-phosphate = D-glyceraldehyde 3-phosphate + acetaldehyde [RHEA:12821]
